L-arginine biosynthesis in Pseudoscardovia radai

Class: Amino-acid biosynthesis. Proteins placed by automatic annotation (unreviewed entries).

Sub-pathway: N(2)-acetyl-L-ornithine from L-glutamate
Step 1 of 4: amino-acid N-acetyltransferase (EC 2.3.1.1); glutamate N-acetyltransferase (EC 2.3.1.35). Genes: argJ (PSRA_0387, A0A261F0P8)
  L-glutamate + acetyl-CoA = N-acetyl-L-glutamate + CoA + H(+) [RHEA:24292]
  N(2)-acetyl-L-ornithine + L-glutamate = N-acetyl-L-glutamate + L-ornithine [RHEA:15349]
Step 2 of 4: acetylglutamate kinase (EC 2.7.2.8). Genes: argB (PSRA_0388, A0A261F156)
  N-acetyl-L-glutamate + ATP = N-acetyl-L-glutamyl 5-phosphate + ADP [RHEA:14629]
Step 3 of 4: N-acetyl-gamma-glutamyl-phosphate reductase (EC 1.2.1.38). Genes: argC (PSRA_0386, A0A261F0J5)
  N-acetyl-L-glutamate 5-semialdehyde + phosphate + NADP(+) = N-acetyl-L-glutamyl 5-phosphate + NADPH + H(+) [RHEA:21588]
Step 4 of 4: acetylornithine transaminase (EC 2.6.1.11). Genes: argD (PSRA_0389, A0A261F0M9)
  N(2)-acetyl-L-ornithine + 2-oxoglutarate = N-acetyl-L-glutamate 5-semialdehyde + L-glutamate [RHEA:18049]

Sub-pathway: carbamoyl phosphate from bicarbonate
Step 1 of 1: carbamoyl-phosphate synthase (glutamine-hydrolyzing) (EC 6.3.5.5). Genes: carA (PSRA_0961, A0A261EXI5)
  hydrogencarbonate + L-glutamine + 2 ATP + H2O = carbamoyl phosphate + L-glutamate + 2 ADP + phosphate + 2 H(+) [RHEA:18633]
  L-glutamine + H2O = L-glutamate + NH4(+) [RHEA:15889]
Step 1 of 1: carbamoyl-phosphate synthase (glutamine-hydrolyzing) (EC 6.3.5.5); carbamoyl-phosphate synthase (ammonia) (EC 6.3.4.16). Genes: carB (PSRA_0960, A0A261EXJ3)
  hydrogencarbonate + L-glutamine + 2 ATP + H2O = carbamoyl phosphate + L-glutamate + 2 ADP + phosphate + 2 H(+) [RHEA:18633]
  hydrogencarbonate + NH4(+) + 2 ATP = carbamoyl phosphate + 2 ADP + phosphate + 2 H(+) [RHEA:18029]

Sub-pathway: L-arginine from L-ornithine and carbamoyl phosphate
Step 2 of 3: argininosuccinate synthase (EC 6.3.4.5). Genes: argG (PSRA_0392, A0A261F0L3)
  L-citrulline + L-aspartate + ATP = 2-(N(omega)-L-arginino)succinate + AMP + diphosphate + H(+) [RHEA:10932]
Step 3 of 3: argininosuccinate lyase (EC 4.3.2.1). Genes: argH (PSRA_0393, A0A261F0M5)
  2-(N(omega)-L-arginino)succinate = fumarate + L-arginine [RHEA:24020]

Not placed at a step:
Other members. Genes: argR (PSRA_0391, A0A261F0L4)
